Gut microbiome atlas model msp_0314: Purine metabolism
Organism: unclassified Christensenellaceae-Catabacteriaceae (metagenomic species pangenome msp_0314)
54 reactions.
The model file names no subsystems; reactions are grouped by the subsystem or pathway that their identifiers have in BiGG, VMH, KEGG or MetaCyc, so a group may be only a fragment of its pathway.

1. ATP phosphohydrolase (protein-secreting), EC 3.6.1.3, 3.6.1.5, 3.6.1.8, 3.6.1.15, 3.6.3.1, 3.6.3.2, 3.6.3.3, 3.6.3.4, 3.6.3.5, 3.6.3.6, 3.6.3.7, 3.6.3.8, 3.6.3.9, 3.6.3.10, 3.6.3.11, 3.6.3.12, 3.6.3.14, 3.6.3.15, 3.6.3.16, 3.6.3.17, 3.6.3.18, 3.6.3.19, 3.6.3.20, 3.6.3.21, 3.6.3.22, 3.6.3.23, 3.6.3.24, 3.6.3.25, 3.6.3.26, 3.6.3.27, 3.6.3.28, 3.6.3.29, 3.6.3.30, 3.6.3.31, 3.6.3.32, 3.6.3.33, 3.6.3.34, 3.6.3.35, 3.6.3.36, 3.6.3.37, 3.6.3.38, 3.6.3.39, 3.6.3.40, 3.6.3.41, 3.6.3.42, 3.6.3.43, 3.6.3.44, 3.6.3.46, 3.6.3.47, 3.6.3.48, 3.6.3.49, 3.6.3.50, 3.6.3.51, 3.6.3.52, 3.6.3.53, 3.6.4.1, 3.6.4.2, 3.6.4.3, 3.6.4.4, 3.6.4.5, 3.6.4.6, 3.6.4.7, 3.6.4.8, 3.6.4.9, 3.6.4.10, 3.6.4.11, 3.6.1.-
   H2O + ATP => ADP + Phosphate + H+  (cytosol)

2. ATP:AMP phosphotransferase, EC 2.7.4.3
   ATP + AMP <=> 2 ADP  (cytosol)

3. AMP phosphoribohydrolase, EC 3.2.2.4
   H2O + AMP <=> ribose-5-phosphate + Adenine  (cytosol)

4. AMP:pyrophosphate phosphoribosyltransferase, EC 2.4.2.7, 2.4.2.8
   PRPP + Adenine => PPi + AMP  (cytosol)

5. Adenosine:orthophosphate ribosyltransferase, EC 2.4.2.1
   Phosphate + H+ + Adenosine <=> Adenine + Ribose 1-phosphate  (cytosol)

6. Deoxyadenosine:orthophosphate ribosyltransferase, EC 2.4.2.1, 2.4.2.4
   Phosphate + H+ + Deoxyadenosine <=> Adenine + deoxyribose-1-phosphate  (cytosol)

7. Deoxyguanosine:orthophosphate ribosyltransferase, EC 2.4.2.1, 2.4.2.4
   Phosphate + H+ + Deoxyguanosine <=> Guanine + deoxyribose-1-phosphate  (cytosol)

8. GMP:pyrophosphate phosphoribosyltransferase, EC 2.4.2.7, 2.4.2.8, 2.4.2.22
   PRPP + Guanine => PPi + GMP  (cytosol)

9. ATP:(d)GMP phosphotransferase, EC 2.7.4.8
   ATP + GMP <=> ADP + GDP  (cytosol)

10. Guanosine 5'-monophosphate phosphohydrolase, EC 3.1.3.5, 3.1.3.5
   H2O + GMP => Phosphate + H+ + Guanosine  (cytosol)

11. guanosine:orthophosphate ribosyltransferase, EC 2.4.2.1, 2.4.2.15
   Phosphate + H+ + Guanosine <=> Guanine + Ribose 1-phosphate  (cytosol)

12. Guanine aminohydrolase, EC 3.5.4.3
   H2O + H+ + Guanine => NH3 + XAN  (cytosol)

13. Xanthine:NAD+ oxidoreductase, EC 1.17.1.4, 1.1.1.204
   H2O + NAD + HYXN <=> NADH + H+ + XAN  (cytosol)

14. xanthine:NAD+ oxidoreductase, EC 1.17.1.4, 1.1.1.204
   H2O + NAD + XAN => NADH + H+ + Urate  (cytosol)

15. XMP:pyrophosphate phosphoribosyltransferase, EC 2.4.2.22, 2.4.2.8
   PRPP + XAN => PPi + XMP  (cytosol)

16. IMP:NAD+ oxidoreductase, EC 1.1.1.205
   H2O + NAD + IMP <=> NADH + H+ + XMP  (cytosol)

17. Xanthosine-5'-phosphate:ammonia ligase (AMP-forming), EC 6.3.4.1, 6.3.5.2
   ATP + NH3 + XMP <=> PPi + AMP + H+ + GMP  (cytosol)

18. Xanthosine-5'-phosphate:L-glutamine amido-ligase (AMP-forming), EC 6.3.5.2
   H2O + ATP + L-Glutamine + XMP => PPi + AMP + L-Glutamate + H+ + GMP  (cytosol)

19. Xanthosine 5'-phosphate phosphohydrolase, EC 3.1.3.5, 3.1.3.5
   H2O + XMP => Phosphate + H+ + Xanthosine  (cytosol)

20. Xanthosine:orthophosphate ribosyltransferase, EC 2.4.2.1
   Phosphate + H+ + Xanthosine <=> XAN + Ribose 1-phosphate  (cytosol)

21. inosine:orthophosphate ribosyltransferase, EC 2.4.2.1, 2.4.2.15
   Phosphate + H+ + Inosine <=> HYXN + Ribose 1-phosphate  (cytosol)

22. IMP:pyrophosphate phosphoribosyltransferase, EC 2.4.2.8
   PRPP + HYXN => PPi + IMP  (cytosol)

23. Inosine 5'-monophosphate phosphohydrolase, EC 3.1.3.5, 3.1.3.5
   H2O + IMP => Phosphate + H+ + Inosine  (cytosol)

24. IMP 1,2-hydrolase (decyclizing), EC 3.5.4.10
   H2O + IMP <=> FAICAR  (cytosol)

25. IMP:L-aspartate ligase (GDP-forming), EC 6.3.4.4
   GTP + L-Aspartate + IMP <=> Phosphate + GDP + 2 H+ + Adenylosuccinate  (cytosol)

26. N6-(1,2-Dicarboxyethyl)AMP AMP-lyase, EC 4.3.2.2
   Adenylosuccinate <=> AMP + Fumarate  (cytosol)

27. 1-(5'-Phosphoribosyl)-5-amino-4-(N-succinocarboxamide)-imidazole, EC 4.3.2.2
   SAICAR <=> Fumarate + AICAR  (cytosol)

28. 10-Formyltetrahydrofolate:5'-phosphoribosyl-5-amino-4-, EC 2.1.2.3
   10-Formyltetrahydrofolate + AICAR => Tetrahydrofolate + FAICAR  (cytosol)

29. Deoxyinosine:orthophosphate ribosyltransferase, EC 2.4.2.1, 2.4.2.4
   Phosphate + H+ + Deoxyinosine <=> HYXN + deoxyribose-1-phosphate  (cytosol)

30. Adenosine 5'-monophosphate phosphohydrolase, EC 3.1.3.5, 3.1.3.5
   H2O + AMP => Phosphate + H+ + Adenosine  (cytosol)

31. Guanosine 5'-triphosphate pyrophosphohydrolase, EC 3.6.1.8, 3.6.1.19
   H2O + GTP => PPi + GMP  (cytosol)

32. ATP:GTP 3'-pyrophosphotransferase, EC 2.7.6.5
   ATP + GTP => AMP + Guanosine 5'-triphosphate,3'-diphosphate  (cytosol)

33. Guanosine 3'-diphosphate 5'-triphosphate 5'-phosphohydrolase, EC 3.6.1.11, 3.6.1.40
   H2O + Guanosine 5'-triphosphate,3'-diphosphate => Phosphate + H+ + Guanosine 3',5'-bis(diphosphate)  (cytosol)

34. GTP:pyruvate O2-phosphotransferase, EC 2.7.1.40
   GDP + Phosphoenolpyruvate => Pyruvate + GTP  (cytosol)

35. Inosine 5'-triphosphate pyrophosphohydrolase, EC 3.6.1.8, 3.6.1.19
   H2O + ITP => PPi + IMP  (cytosol)

36. ADPribose ribophosphohydrolase, EC 3.6.1.13
   H2O + ADPribose => AMP + ribose-5-phosphate  (cytosol)

37. 5-Phosphoribosylamine:pyrophosphate phosphoribosyltransferase, EC 2.4.2.14
   H2O + L-Glutamine + PRPP => PPi + L-Glutamate + 5-Phosphoribosylamine  (cytosol)

38. 5-Phospho-D-ribosylamine:glycine ligase (ADP-forming), EC 6.3.4.13
   ATP + Glycine + 5-Phosphoribosylamine => ADP + Phosphate + H+ + GAR  (cytosol)

39. 10-Formyltetrahydrofolate:5'-phosphoribosylglycinamide, EC 2.1.2.2
   10-Formyltetrahydrofolate + GAR => H+ + Tetrahydrofolate + N-Formyl-GAR  (cytosol)

40. 5'-Phosphoribosylformylglycinamide:L-glutamine amido-ligase, EC 6.3.5.3
   H2O + ATP + L-Glutamine + N-Formyl-GAR => ADP + Phosphate + L-Glutamate + H+ + 5'-Phosphoribosylformylglycinamidine  (cytosol)

41. 2-(Formamido)-N1-(5-phosphoribosyl)acetamidine cyclo-ligase, EC 6.3.3.1
   ATP + 5'-Phosphoribosylformylglycinamidine <=> ADP + Phosphate + H+ + AIR  (cytosol)

42. XTP pyrophosphohydrolase, EC 3.6.1.19
   H2O + XTP => PPi + XMP  (cytosol)

43. 2'-Deoxyinosine-5'-triphosphate pyrophosphohydrolase, EC 3.6.1.19
   H2O + dITP => PPi + dIMP  (cytosol)

44. 2',3'-Cyclic AMP 3'-nucleotidohydrolase, EC 3.1.4.16
   H2O + 2',3'-Cyclic AMP => 3'-AMP  (cytosol)

45. 3'-Adenosine monophosphate phosphohydrolase, EC 3.1.3.6
   H2O + 3'-AMP => Phosphate + H+ + Adenosine  (cytosol)

46. 1-(5-Phosphoribosyl)-5-amino-4-carboxyimidazole:L-aspartate ligase, EC 6.3.2.6
   ATP + L-Aspartate + 5'-Phosphoribosyl-4-carboxy-5-aminoimidazole => ADP + Phosphate + 2 H+ + SAICAR  (cytosol)

47. 2',3'-Cyclic GMP 3'-nucleotidohydrolase, EC 3.1.4.16
   H2O + 2',3'-Cyclic GMP => Gp  (cytosol)

48. Guanosine 3'-phosphate phosphohydrolase, EC 3.1.3.6
   H2O + Gp => Phosphate + H+ + Guanosine  (cytosol)

49. Ribonucleotide reductase: GTP, EC 1.17.4.2
   GTP + trdrd => H2O + dGTP + trdox  (cytosol)

50. 2'-Deoxyguanosine 5'-triphosphate pyrophosphohydrolase, EC 3.6.1.19
   H2O + dGTP => PPi + dGMP  (cytosol)

51. 2'-Deoxyguanosine 5'-monophosphate phosphohydrolase, EC 3.1.3.5, 3.1.3.5
   H2O + dGMP => Phosphate + H+ + Deoxyguanosine  (cytosol)

52. dGTP triphosphohydrolase, EC 3.1.5.1
   H+ + Deoxyguanosine + Triphosphate => H2O + dGTP  (cytosol)

53. ATP:(d)GMP phosphotransferase, EC 2.7.4.12, 2.7.4.8
   ATP + dGMP <=> ADP + dGDP  (cytosol)

54. dATP:pyruvate O2-phosphotransferase, EC 2.7.1.40
   Phosphoenolpyruvate + dGDP => Pyruvate + dGTP  (cytosol)